# Pag.A06G001164.1.v3.1
Organism: Populus alba x Populus glandulosa

Ligands in cell-cell communication lists:
1. Pag.A05G001438.1.v3.1: listed by PlantPhoneDB; from orthologs
2. Pag.A05G002402.1.v3.1: listed by PlantPhoneDB; from orthologs
3. Pag.A05G002402.2.v3.1: listed by PlantPhoneDB; from orthologs
4. Pag.A05G002636.1.v3.1: listed by PlantPhoneDB; from orthologs
5. Pag.A05G002636.2.v3.1: listed by PlantPhoneDB; from orthologs
6. Pag.A10G001593.7.v3.1: listed by PlantPhoneDB; from orthologs
7. Pag.B01G000642.1.v3.1: listed by PlantPhoneDB; from orthologs
8. Pag.B05G001434.1.v3.1: listed by PlantPhoneDB; from orthologs
9. Pag.B05G002383.1.v3.1: listed by PlantPhoneDB; from orthologs
10. Pag.B05G002383.2.v3.1: listed by PlantPhoneDB; from orthologs
11. Pag.B06G001940.6.v3.1: listed by PlantPhoneDB; from orthologs
12. Pag.B07G001099.2.v3.1: listed by PlantPhoneDB; from orthologs
13. Pag.B10G001354.1.v3.1: listed by PlantPhoneDB; from orthologs